AMP biosynthesis via salvage pathway in Enorma shizhengliae

Class: Purine metabolism. Proteins placed by automatic annotation (unreviewed entries).

Sub-pathway: AMP from ADP
Step 1 of 1: adenylate kinase (EC 2.7.4.3). Genes: adk (GJE22_08785, A0A7K0GBJ4)
  AMP + ATP = 2 ADP [RHEA:12973]

Sub-pathway: AMP from adenine
Step 1 of 1: adenine phosphoribosyltransferase (EC 2.4.2.7). Genes: apt (GJE22_07495, A0A7K0G9C6)
  AMP + diphosphate = 5-phospho-alpha-D-ribose 1-diphosphate + adenine [RHEA:16609]
